Fatty acid biosynthesis (even-chain) in Rhinopithecus roxellana
Subsystem of 61622 (GEMsforTrophicLevels), a genome-scale metabolic model of Rhinopithecus roxellana. It holds 30 reactions and 6 genes.

- acetyl-[ACP] + H+ + malonyl-[ACP] => [ACP] + acetoacetyl-[ACP] + CO2 in the cytosol. HMR_2152 (EC 2.3.1.85, 2.3.1.179), encoded by OXSM or FASN. PMID 11750882, 4452359, 6137188, 7567999, 7834997, 8962082.
- acetoacetyl-[ACP] + H+ + NADPH => (R)-3-hydroxybutanoyl-[ACP] + NADP+ in the cytosol. HMR_2153 (EC 2.3.1.85, 2.3.1.86, 1.1.1.100), encoded by FASN. PMID 11750882, 4452359, 6137188, 7567999, 7834997, 8962082.
- (R)-3-hydroxybutanoyl-[ACP] => but-2-enoyl-[ACP] + H2O in the cytosol. HMR_2154 (EC 2.3.1.85, 4.2.1.59), encoded by FASN. PMID 6137188, 8962082.
- but-2-enoyl-[ACP] + H+ + NADPH => butyryl-[ACP] + NADP+ in the cytosol. HMR_2155 (EC 2.1.3.85, 1.3.1.39), encoded by PECR or MECR or FASN.
- butyryl-[ACP] + H+ + malonyl-[ACP] => [ACP] + 3-oxohexanoyl-[ACP] + CO2 in the cytosol. HMR_2156 (EC 2.3.1.85, 2.3.1.41, 2.3.1.179), encoded by OXSM or FASN. PMID 11750882, 4452359, 6137188, 7567999, 7834997, 8962082.
- 3-oxohexanoyl-[ACP] + H+ + NADPH => D-3-hydroxyhexanoyl-[ACP] + NADP+ in the cytosol. HMR_2157 (EC 2.3.1.85, 2.3.1.86, 1.1.1.100), encoded by FASN. PMID 11750882, 4452359, 6137188, 7567999, 7834997, 8962082.
- D-3-hydroxyhexanoyl-[ACP] => (2E)-hexenoyl-[ACP] + H2O in the cytosol. HMR_2158 (EC 2.3.1.85, 4.2.1.59), encoded by FASN. PMID 7567999.
- (2E)-hexenoyl-[ACP] + H+ + NADPH => hexanoyl-[ACP] + NADP+ in the cytosol. HMR_2159 (EC 2.3.1.85, 1.3.1.39), encoded by FASN. PMID 7567999.
- H+ + hexanoyl-[ACP] + malonyl-[ACP] => [ACP] + 3-oxooctanoyl-[ACP] + CO2 in the cytosol. HMR_2160 (EC 2.3.1.85, 2.3.1.41, 2.3.1.179), encoded by OXSM or FASN. PMID 11750882, 4452359, 6137188, 7567999, 7834997, 8962082.
- 3-oxooctanoyl-[ACP] + H+ + NADPH => (R)-3-hydroxyoctanoyl-[ACP] + NADP+ in the cytosol. HMR_2161 (EC 2.3.1.85, 2.3.1.86, 1.1.1.100), encoded by FASN. PMID 11750882, 4452359, 6137188, 7567999, 7834997, 8962082.
- (R)-3-hydroxyoctanoyl-[ACP] => (2E)-octenoyl-[ACP] + H2O in the cytosol. HMR_2162 (EC 2.3.1.85, 4.2.1.59), encoded by FASN. PMID 7567999.
- (2E)-octenoyl-[ACP] + H+ + NADPH => NADP+ + octanoyl-[ACP] in the cytosol. HMR_2163 (EC 2.3.1.85, 1.3.1.39), encoded by FASN. PMID 7567999.
- H+ + malonyl-[ACP] + octanoyl-[ACP] => [ACP] + 3-oxodecanoyl-[ACP] + CO2 in the cytosol. HMR_2164 (EC 2.3.1.85, 2.3.1.41, 2.3.1.179), encoded by OXSM or FASN. PMID 11750882, 4452359, 6137188, 7567999, 7834997, 8962082.
- 3-oxodecanoyl-[ACP] + H+ + NADPH => (R)-3-hydroxydecanoyl-[ACP] + NADP+ in the cytosol. HMR_2165 (EC 2.3.1.85, 2.3.1.86, 1.1.1.100), encoded by FASN. PMID 11750882, 4452359, 6137188, 7567999, 7834997, 8962082.
- (R)-3-hydroxydecanoyl-[ACP] => (2E)-decenoyl-[ACP] + H2O in the cytosol. HMR_2166 (EC 2.3.1.85, 4.2.1.59), encoded by FASN. PMID 7567999.
- (2E)-decenoyl-[ACP] + H+ + NADPH => decanoyl-[ACP] + NADP+ in the cytosol. HMR_2167 (EC 2.3.1.85, 1.3.1.39), encoded by FASN. PMID 7567999.
- decanoyl-[ACP] + H+ + malonyl-[ACP] => [ACP] + 3-oxododecanoyl-[ACP] + CO2 in the cytosol. HMR_2168 (EC 2.3.1.85, 2.3.1.41, 2.3.1.179), encoded by OXSM or FASN. PMID 11750882, 4452359, 6137188, 7567999, 7834997, 8962082.
- 3-oxododecanoyl-[ACP] + H+ + NADPH => D-3-hydroxydodecanoyl-[ACP] + NADP+ in the cytosol. HMR_2169 (EC 2.3.1.85, 2.3.1.86, 1.1.1.100), encoded by FASN. PMID 11750882, 4452359, 6137188, 7567999, 7834997, 8962082.
- D-3-hydroxydodecanoyl-[ACP] => (2E)-dodecenoyl-[ACP] + H2O in the cytosol. HMR_2170 (EC 2.3.1.85, 4.2.1.59), encoded by FASN. PMID 7567999.
- (2E)-dodecenoyl-[ACP] + H+ + NADPH => dodecanoyl-[ACP] + NADP+ in the cytosol. HMR_2171 (EC 2.3.1.85, 1.3.1.39), encoded by FASN. PMID 7567999.
- dodecanoyl-[ACP] + H+ + malonyl-[ACP] => [ACP] + 3-oxotetradecanoyl-[ACP] + CO2 in the cytosol. HMR_2173 (EC 2.3.1.85, 2.3.1.41, 2.3.1.179), encoded by OXSM or FASN. PMID 11750882, 4452359, 6137188, 7567999, 7834997, 8962082.
- 3-oxotetradecanoyl-[ACP] + H+ + NADPH => HMA + NADP+ in the cytosol. HMR_2174 (EC 2.3.1.85, 2.3.1.86, 1.1.1.100), encoded by FASN. PMID 11750882, 4452359, 6137188, 7567999, 7834997, 8962082.
- HMA => (2E)-tetradecenoyl-[ACP] + H2O in the cytosol. HMR_2175 (EC 2.3.1.85, 4.2.1.59), encoded by FASN. PMID 7567999.
- (2E)-tetradecenoyl-[ACP] + H+ + NADPH => NADP+ + tetradecanoyl-[ACP] in the cytosol. HMR_2176 (EC 2.3.1.85, 1.3.1.39), encoded by FASN. PMID 7567999.
- H+ + malonyl-[ACP] + tetradecanoyl-[ACP] => [ACP] + 3-oxohexadecanoyl-[ACP] + CO2 in the cytosol. HMR_2178 (EC 2.3.1.85, 2.3.1.41, 2.3.1.179), encoded by OXSM or FASN. PMID 11750882, 4452359, 6137188, 7567999, 7834997, 8962082.
- 3-oxohexadecanoyl-[ACP] + H+ + NADPH => (R)-3-hydroxypalmitoyl-[ACP] + NADP+ in the cytosol. HMR_2179 (EC 2.3.1.85, 2.3.1.86, 1.1.1.100), encoded by FASN. PMID 11750882, 4452359, 6137188, 7567999, 7834997, 8962082.
- (R)-3-hydroxypalmitoyl-[ACP] => (2E)-hexadecenoyl-[ACP] + H2O in the cytosol. HMR_2180 (EC 2.3.1.85, 4.2.1.59), encoded by FASN. PMID 7567999.
- (2E)-hexadecenoyl-[ACP] + H+ + NADPH => hexadecanoyl-[ACP] + NADP+ in the cytosol. HMR_2181 (EC 2.3.1.85, 1.3.1.39), encoded by FASN. PMID 7567999.
- acetyl-CoA + ATP + HCO3- => ADP + H+ + malonyl-CoA + Pi in the cytosol. HMR_4156 (EC 6.4.1.2), encoded by ACACA or ACACB. PMID 7732023, 16854592, 18455495, 10677481, 16721829, 17126822, 235695, 24055, 6116153, 6116159, 6116163, 6138355, 9099716.
- acetyl-CoA + ATP + HCO3- => ADP + H+ + malonyl-CoA + Pi in the mitochondria. HMR_4295 (EC 6.4.1.2), encoded by ACACB. PMID 10677481, 16721829, 17126822, 235695, 24055, 6116153, 6116159, 6116163, 6138355, 7732023, 9099716.

Genes: OXSM, FASN, PECR, MECR, ACACA, ACACB